Organism: Aspergillus fijiensis CBS 313.89. Proteins placed by automatic annotation (unreviewed entries).

Sub-pathway: NAD(+) from nicotinamide D-ribonucleotide
Step 1 of 1: nicotinamide-nucleotide adenylyltransferase (EC 2.7.7.1). Genes: BO72DRAFT_445285 (A0A8G1RZP2)
  beta-nicotinamide D-ribonucleotide + ATP + H(+) = diphosphate + NAD(+) [RHEA:21360]

Sub-pathway: nicotinate D-ribonucleotide from nicotinate
Step 1 of 1: nicotinate phosphoribosyltransferase (EC 6.3.4.21). Genes: BO72DRAFT_404404 (A0A8G1VXX1)
  5-phospho-alpha-D-ribose 1-diphosphate + nicotinate + ATP + H2O = nicotinate beta-D-ribonucleotide + ADP + phosphate + diphosphate [RHEA:36163]

Sub-pathway: quinolinate from L-kynurenine
Step 1 of 3: kynurenine 3-monooxygenase (EC 1.14.13.9). Genes: BNA4 (BO72DRAFT_453385, A0A8G1RHA6)
  L-kynurenine + NADPH + O2 + H(+) = 3-hydroxy-L-kynurenine + NADP(+) + H2O [RHEA:20545]
Step 2 of 3: kynureninase (EC 3.7.1.3). Genes: BNA5 (BO72DRAFT_523405, A0A8G1S0K4), BNA5 (BO72DRAFT_21385, A0A8G1VSG2)
  L-kynurenine + H2O = anthranilate + L-alanine + H(+) [RHEA:16813]
  3-hydroxy-L-kynurenine + H2O = 3-hydroxyanthranilate + L-alanine + H(+) [RHEA:25143]

Sub-pathway: nicotinate D-ribonucleotide from quinolinate
Step 1 of 1: nicotinate-nucleotide diphosphorylase (carboxylating) (EC 2.4.2.19). Genes: BO72DRAFT_530236 (A0A8G1VVE5)
  nicotinate beta-D-ribonucleotide + CO2 + diphosphate = quinolinate + 5-phospho-alpha-D-ribose 1-diphosphate + 2 H(+) [RHEA:12733]

Sub-pathway: deamido-NAD(+) from nicotinate D-ribonucleotide
Step 1 of 1: nicotinate-nucleotide adenylyltransferase (EC 2.7.7.18); nicotinamide-nucleotide adenylyltransferase (EC 2.7.7.1). Genes: BO72DRAFT_378114 (A0A8G1RQ91)
  nicotinate beta-D-ribonucleotide + ATP + H(+) = deamido-NAD(+) + diphosphate [RHEA:22860]
  beta-nicotinamide D-ribonucleotide + ATP + H(+) = diphosphate + NAD(+) [RHEA:21360]

Sub-pathway: NAD(+) from deamido-NAD(+) (L-Gln route)
Step 1 of 1: NAD(+) synthase (glutamine-hydrolyzing) (EC 6.3.5.1). Genes: BO72DRAFT_423031 (A0A8G1RWM0)
  deamido-NAD(+) + L-glutamine + ATP + H2O = L-glutamate + AMP + diphosphate + NAD(+) + H(+) [RHEA:24384]

Pathway: NAD(+) biosynthesis (cofactor biosynthesis) in Aspergillus fijiensis CBS 313.89.
